Organism: Glycomyces sambucus. Proteins placed by automatic annotation (unreviewed entries).

Sub-pathway: CDP-diacylglycerol from sn-glycerol 3-phosphate
Step 3 of 3: phosphatidate cytidylyltransferase (EC 2.7.7.41). Genes: SAMN05216298_1123 (A0A1G9DV94)
  a 1,2-diacyl-sn-glycero-3-phosphate + CTP + H(+) = a CDP-1,2-diacyl-sn-glycerol + diphosphate [RHEA:16229]

Pathway: CDP-diacylglycerol biosynthesis (phospholipid metabolism) in Glycomyces sambucus.
